Arsenic uptake and detoxification

Organism: Chondrus crispus
Source: Plant Reactome R-CCR-9618218; GO: arsenate ion transmembrane transport (GO:1901684)

Inferred computationally, by protein orthology, from the curated rice pathway; names of forms and residue numbers follow that pathway's proteins.

Part of: Response to heavy metals

Steps (the source gives no order):

1. Arsenite import by aquaporins
Equation: arsenite(3-) [extracellular region] -> arsenite(3-) [cytosol]
Catalysed by: CHC_T00005487001 [plasma membrane], arsenite transmembrane transporter activity

2. Arsenite import by NRAMP1
Equation: arsenite(3-) [extracellular region] -> arsenite(3-) [cytosol]
Catalysed by: CHC_T00001331001 [plasma membrane], arsenite transmembrane transporter activity

Members (2): CHC_T00001331001, CHC_T00005487001